FMN biosynthesis in Burkholderia territorii

Class: Cofactor biosynthesis. Proteins placed by automatic annotation (unreviewed entries).

Sub-pathway: FMN from riboflavin (ATP route)
Step 1 of 1: riboflavin kinase (EC 2.7.1.26); FAD synthase (EC 2.7.7.2). Genes: WT27_06405 (A0A104NXC4)
  riboflavin + ATP = FMN + ADP + H(+) [RHEA:14357]
  FMN + ATP + H(+) = FAD + diphosphate [RHEA:17237]
